MapMan bin: RNA biosynthesis > RNA polymerase II-dependent transcription > transcription co-activation > SAGA complex > SPT recruitment module > component SPT3/TAF13
Species: Salvia bowleyana
Database: MapMan bin assignment (PLAZA 5.0)
Identifier: 15.3.4.3.3.5
Parent bin: RNA biosynthesis > RNA polymerase II-dependent transcription > transcription co-activation > SAGA complex > SPT recruitment module

Genes assigned to this bin (1):
- SalBow3G4092
